# LOC107827621 targets (part 3 of 3)

Organism: Nicotiana tabacum
Source: PlantRegMap

Genes with the motif in their promoter, continued:
LOC107776013, LOC107817069, LOC107793813, LOC107760045, LOC107764258, LOC107797429, LOC107811494, LOC107807160, LOC107772372, LOC107763393, LOC107770296, LOC107813836, LOC107830299, LOC107791575, LOC107828256, LOC107799536, LOC107761709, LOC107816765, LOC107787692, LOC107831541, LOC107831109, LOC107815599, LOC107778673, LOC107819591, LOC107783798,
LOC107830690, LOC107821408, LOC107826174, LOC107762102, LOC107769274, LOC107823434, LOC107762976, LOC107764939, LOC107766666, LOC107787362, LOC107788972, LOC107830711, LOC107763376, LOC107798932, LOC107762433, LOC107789977, LOC107796845, LOC107783444, LOC107831586, LOC107766702, LOC107773351, LOC107829754, LOC107775179, LOC107827608, LOC107777173,
LOC107799660, LOC107816507, LOC107804959, LOC107788433, LOC107809414, LOC107827305, LOC107775321, LOC107790197, LOC107772473, LOC107803697, LOC107781120, LOC107800693, LOC107820000, LOC107810862, LOC107824393, LOC107822059, LOC107761597, LOC107792020, LOC107780098, LOC107813270, LOC107761579, LOC107779059, LOC107761827, LOC107789809, LOC107815944,
LOC107803274, LOC107803034, LOC107832072, LOC107763971, LOC107802019, LOC107794433, LOC107829581, LOC107798746, LOC107824037, LOC107826045, LOC107801990, TRNAE-UUC, LOC107795949, LOC107769607, LOC107798753, LOC107774075, LOC107763359, LOC107782751, LOC107811822, LOC107815373, LOC107810745, LOC107824499, LOC107823093, LOC107791231, LOC107766040,
LOC107766364, LOC107777829, LOC107787079, LOC107778036, LOC107827404, LOC107768814, LOC107775039, LOC107764132, LOC107799730, LOC107825480, LOC107825495, LOC107829539, LOC107795596, LOC107760374, LOC107788314, LOC107768247, LOC107780987, LOC107761949, LOC107767702, LOC107787550, LOC107826371, LOC107774225, LOC107807929, LOC107790655, LOC107802926,
LOC107818790, LOC107810272, LOC107794835, LOC107823321, LOC107771716, LOC107766701, LOC107822013, LOC107823914, LOC107761800, LOC107803552, LOC107781429, LOC107778171, LOC107774354, LOC107790275, LOC107787713, LOC107777817, LOC107787552, LOC107793203, LOC107796358, LOC107803748, LOC107820152, LOC107770311, LOC107823330, LOC107781122, LOC107819128,
LOC107765936, LOC107829855, LOC107762052, LOC107778820, LOC107807149, LOC107808989, LOC107787885, LOC107771889, LOC107819569, LOC107759554, LOC107807665, LOC107809138, LOC107781854, LOC107765524, LOC107768448, LOC107770921, LOC107780184, LOC107791891, LOC107806009, LOC107809494, LOC107786571, LOC107805148, LOC107763208, LOC107779802, LOC107777131,
LOC107765059, LOC107769418, LOC107796012, LOC107829951, LOC107795747, LOC107805151, LOC107776928, LOC107783351, LOC107794679, LOC107771287, LOC107765518, LOC107767876, LOC107799181, LOC107815158, LOC107800123, LOC107782970, LOC107773019, LOC107779344, LOC107794595, LOC107781284, LOC107809819, LOC107794041, LOC107798762, LOC107801199, LOC107781048,
LOC107821397, LOC107830301, LOC107762362, LOC107824109, LOC107767619, LOC107808680, LOC107789290, LOC107825210, LOC107821559, LOC107796047, LOC107810351, LOC107799649, LOC107790422, LOC107823573, LOC107782319, LOC107802442, LOC107774574, LOC107826436, LOC107779806, LOC107825137, LOC107832103, LOC107765472, LOC107803543, LOC107821867, LOC107759737,
LOC107818193, LOC107780625, LOC107817763, LOC107812088, LOC107774489, LOC107796619, LOC107773515, LOC107769299, LOC107771590, LOC107771657, LOC107796466, LOC107827518, LOC107830901, LOC107802624, LOC107812051, LOC107777577, LOC107806322, LOC107820007, LOC107779510, LOC107791143, LOC107800002, LOC107827956, LOC107786188, LOC107831446, LOC107788729,
LOC107805203, LOC107772120, LOC107803696, LOC107810116, LOC107765206, LOC107826257, LOC107820480, LOC107765033, LOC107807935, LOC107816077, LOC107769799, LOC107799428, LOC107761351, TRNAV-AAC, LOC107822942, LOC107796049, LOC107768601, LOC107792466, LOC107801901, LOC107759086, LOC107793567, LOC107797635, LOC107807157, LOC107766167, LOC107775673,
LOC107781886, LOC107801573, LOC107763696, LOC107796028, LOC107792689, LOC107814362, LOC107764727, LOC107791212, LOC107778554, LOC107800559, LOC107774267, LOC107815102, LOC107787105, LOC107807885, LOC107828572, LOC107832279, LOC107802251, LOC107805735, LOC107806207, LOC107832435, LOC107803844, LOC107824884, LOC107826301, LOC107812056, LOC107814252,
LOC107790202, LOC107770344, LOC107796264, LOC107779262, LOC107808589, LOC107777200, LOC107786946, LOC107784731, LOC107782093, LOC107760005, LOC107773489, LOC107825184, LOC107771782, LOC107779353, LOC107812585, LOC107775453, LOC107763169, LOC107830549, LOC107771769, LOC107808111, LOC107769825, LOC107810770, LOC107776379, LOC107790743, LOC107830789,
LOC107821244, LOC107804380, LOC107805891, LOC107817355, LOC107795588, LOC107815620, LOC107768196, LOC107794822, LOC107831922, LOC107825343, LOC107807979, LOC107785567, LOC107788888, LOC107785924, LOC107761232, LOC107771813, LOC107782993, LOC107790585, LOC107795121, LOC107825521, LOC107779804, LOC107790778, LOC107813831, LOC107822774, LOC107787813,
LOC107801749, LOC107798907, LOC107801624, LOC107807393, LOC107783489, LOC107803572, LOC107776012, LOC107775269, LOC107822833, LOC107811854, LOC107794447, LOC107786765, LOC107827080, LOC107775547, LOC107808069, LOC107783384, LOC107793374, LOC107823708, LOC107762759, LOC107820460, LOC107789377, LOC107790667, LOC107759768, LOC107789964, LOC107772553,
LOC107831038, LOC107808132, LOC107820876, LOC107792105, LOC107822561, LOC107761439, LOC107797867, LOC107783179, LOC107792651, LOC107809169, LOC107832667, LOC107814477, LOC107761480, LOC107816947, LOC107785738, LOC107802470, LOC107774859, LOC107783551, LOC107818975, LOC107801014, LOC107798759, LOC107802835, LOC107783237, LOC107808520, LOC107826075,
LOC107783274, LOC107791973, LOC107795811, LOC107759154, LOC107764043, LOC107811729, LOC107825346, LOC107763476, LOC107766079, LOC107785479, LOC107775497, LOC107784937, LOC107803188, LOC107778330, LOC107814461, LOC107823761, LOC107760959, LOC107814956, LOC107804060, LOC107770438, LOC107770898, LOC107769442, LOC107763925, LOC107804600, LOC107831133,
LOC107760011, LOC107765859, LOC107759099, LOC107804574, LOC107784320, LOC107819315, LOC107795543, LOC107788633, LOC107798539, LOC107769982, LOC107795383, LOC107785816, LOC107762465, LOC107808730, LOC107814399, LOC107824117, LOC107778887, LOC107799423, LOC107815618, LOC107801354, LOC107798872, LOC107803410, LOC107774822, LOC107792868, LOC107823877,
LOC107826619, LOC107805434, LOC107812007, LOC107775089, LOC107775296, LOC107769924, LOC107804274, LOC107829732, LOC107819570, LOC107763593, LOC107804454, LOC107824139, LOC107770370, LOC107795723, LOC107797030, LOC107824219, LOC107797513, LOC107776644, LOC107803048, LOC107800841, LOC107764223, LOC107828932, LOC107773730, LOC107813118, LOC107797696,
LOC107824652, LOC107765492, LOC107767883, LOC107782615, LOC107761496, LOC107768345, LOC107774052, LOC107810486, LOC107809788, LOC107770340, LOC107768795, LOC107805485, LOC107805475, LOC107816244, LOC107831472, LOC107801661, LOC107796189, LOC107764430, LOC107761813, LOC107793099, LOC107831725, LOC107831277, LOC107787302, LOC107830645, LOC107827442,
LOC107797088, LOC107777465, LOC107803199, LOC107803259, LOC107798670, LOC107796469, LOC107813622, LOC107814008, LOC107770549, LOC107829217, LOC107801006, LOC107831328, LOC107781977, LOC107803916, LOC107796764, LOC107801450, LOC107794971, LOC107777820, LOC107784618, LOC107826678, LOC107822263, LOC107799583, LOC107765429, LOC107782415, LOC107763548,
LOC107774963, LOC107797716, LOC107828625, LOC107822025, LOC107813781, LOC107796912, LOC107786219, LOC107801568, LOC107814111, LOC107808232, LOC107768384, LOC107809077, LOC107789090, LOC107801057, LOC107805339, LOC107793329, LOC107813799, LOC107797856, LOC107784574, LOC107774138, LOC107832561, LOC107832827, LOC107814617, LOC107824260, LOC107798776,
LOC107826835, LOC107806956, LOC107818170, LOC107773156, LOC107768750, LOC107764189, LOC107806438, LOC107782536, LOC107796154, LOC107811136, LOC107827129, LOC107792625, LOC107778974, LOC107812175, LOC107763344, LOC107763339, LOC107817685, LOC107765216, LOC107784223, LOC107772326, LOC107759468, LOC107761104, LOC107785907, LOC107805767, LOC107789018,
LOC107826927, LOC107770467, LOC107790192, LOC107817263, LOC107813390, LOC107772305, LOC107775201, LOC107784347, LOC107814256, LOC107784565, LOC107816218, LOC107790185, LOC107759364, TRNAM-CAU, LOC107817798, LOC107799524, LOC107792044, LOC107785903, LOC107806052, LOC107796139, LOC107824089, LOC107802204, LOC107771358, LOC107822560, LOC107815223,
LOC107811080, LOC107779378, LOC107822100, LOC107808741, LOC107767374, LOC107797885, LOC107773970, LOC107824570, LOC107780206, LOC107771345, LOC107789685, LOC107778935, LOC107778301, LOC107777431, LOC107781785, LOC107760010, LOC107784469, LOC107809014, LOC107791754, LOC107789690, LOC107814649, LOC107806480, LOC107822726, LOC107805357, LOC107820764,
LOC107806631, LOC107813286, LOC107783463, LOC107763659, LOC107780873, LOC107766182, LOC107805192, LOC107787523, LOC107781051, LOC107804425, LOC107807471, LOC107820534, LOC107781016, LOC107783739, LOC107812855, LOC107769071, LOC107760176, LOC107822318, LOC107763975, LOC107775758, LOC107775982, LOC107775886, LOC107817144, LOC107811628, LOC107800344,
LOC107762841, LOC107807993, LOC107799009, LOC107774519, LOC107799200, LOC107821961, LOC107790094, LOC107807590, LOC107817854, LOC107832526, TRNAV-CAC, LOC107803516, LOC107815735, LOC107782328, LOC107809974, LOC107804709, LOC107805566, LOC107824524, LOC107805808, LOC107806179, LOC107779621, LOC107773539, LOC107764230, LOC107780078, LOC107765811,
LOC107784483, LOC107779679, LOC107802133, LOC107800894, LOC107800011, LOC107831665, LOC107769480, LOC107774860, LOC107759820, LOC107818534, LOC107782341, LOC107769570, LOC107763197, LOC107784541, LOC107763928, LOC107773577, LOC107761344, LOC107791009, LOC107764728, LOC107770402, TRNAF-GAA, LOC107774763, LOC107759580, LOC107807174, LOC107766592,
LOC107768528, LOC107791581, LOC107765084, LOC107792022, LOC107763808, LOC107796796, LOC107822749, LOC107767141, LOC107830081, LOC107799023, LOC107831463, LOC107800653, LOC107775610, LOC107827405, LOC107768833, LOC107762208, LOC107832761, LOC107798381, LOC107803855, LOC107819698, LOC107762567, LOC107800122, LOC107792396, LOC107778541, LOC107779364,
LOC107792357, LOC107818533, LOC107830896, LOC107830222, LOC107823978, LOC107770676, LOC107814090, LOC107761631, LOC107760190, LOC107814831, LOC107789921, LOC107780745, LOC107791310, LOC107796137, LOC107770348, LOC107761114, LOC107767066, LOC107792902, LOC107805279, LOC107764016, LOC107763320, LOC107829586, LOC107813878, LOC107778856, LOC107785296,
LOC107768261, LOC107760732, LOC107772872, LOC107796666, LOC107812969, LOC107817802, LOC107762394, LOC107816333, LOC107788993, LOC107817191, LOC107832710, LOC107759533, LOC107831123, LOC107823758, LOC107784921, LOC107765499, LOC107782238, LOC107771251, LOC107779613, LOC107829690, LOC107775605, LOC107822973, LOC107793160, LOC107761634, LOC107796253,
LOC107795530, LOC107825777, LOC107812019, LOC107832195, LOC107773928, LOC107829250, LOC107797362, LOC107780812, LOC107798233, LOC107783882, LOC107792034, LOC107811613, LOC107825959, LOC107769777, LOC107828529, LOC107810083, LOC107810950, LOC107791859, LOC107823866, LOC107791851, LOC107770991, LOC107811629, LOC107795820, LOC107803005, LOC107789778,
LOC107767027, LOC107781159, LOC107823888, LOC107803683, LOC107792434, LOC107825299, LOC107758926, LOC107785043, LOC107760352, LOC107828466, LOC107825035, LOC107773025, LOC107764861, LOC107779947, LOC107805539, LOC107806579, LOC107772251, LOC107761297, LOC107830878, LOC107802785, LOC107803636, LOC107828556, LOC107788269, LOC107811258, LOC107778730,
LOC107774757, LOC107781081, LOC107771044, TRNAE-CUC, LOC107776449, LOC107821693, LOC107827388, LOC107832448, LOC107775466, LOC107803073, LOC107767809, LOC107812229, LOC107772012, LOC107809744, LOC107803757, LOC107822996, LOC107810086, LOC107792101, LOC107764470, LOC107818682, LOC107810717, LOC107768556, LOC107832802, LOC107803458, LOC107763984,
LOC107808437, LOC107795370, LOC107776489, LOC107760419, LOC107795152, LOC107798595, LOC107815991, LOC107763602, LOC107823227, LOC107793065, LOC107823088, LOC107784818, LOC107768621, LOC107759898, LOC107827453, LOC107819135, LOC107819872, LOC107825028, LOC107769743, LOC107790042, LOC107814999, LOC107787693, LOC107762559, LOC107819611, LOC107781273,
LOC107791368, LOC107791279, LOC107793564, LOC107766656, LOC107831887, LOC107817770, LOC107782612, LOC107791590, LOC107795659, LOC107797846, LOC107791996, LOC107799603, LOC107805696, LOC107776675, LOC107787187, LOC107806800, LOC107803725, LOC107808379, LOC107812406, LOC107822034, LOC107790124, LOC107771589, LOC107800989, LOC107783618, LOC107778157,
LOC107786735, LOC107823083, LOC107831770, LOC107804051, LOC107803972, LOC107828565, LOC107781955, LOC107760601, LOC107776440, LOC107811097, LOC107781270, LOC107761559, LOC107786274, LOC107771751, LOC107785472, LOC107805588, LOC107820643, LOC107774868, LOC107825906, LOC107816777, LOC107767078, LOC107808059, LOC107824041, LOC107815390, LOC107820499,
LOC107824599, LOC107815686, LOC107814803, LOC107780148, LOC107805774, LOC107808290, LOC107766025, LOC107791519, LOC107780768, LOC107775491, LOC107759047, LOC107785221, LOC107787643, LOC107764535, LOC107828145, LOC107788999, LOC107766125, LOC107814226, LOC107779962, LOC107791617, LOC107776023, LOC107803547, LOC107794385, LOC107812545, LOC107829231,
LOC107765449, LOC107814454, LOC107806676, LOC107795148, LOC107766389, LOC107782881, LOC107817333, LOC107814182, LOC107820945, LOC107763120, LOC107785339, LOC107826931, LOC107814767, LOC107813109, LOC107764543, LOC107777457, LOC107831217, LOC107831579, LOC107831366, LOC107805837, LOC107786246, LOC107762636, LOC107781636, LOC107800688, LOC107766860,
LOC107821464, LOC107813962, LOC107759374, LOC107825286, LOC107828321, LOC107825896, LOC107820566, LOC107776586, LOC107807715, LOC107815828, LOC107775834, LOC107802610, LOC107829628, LOC107773444, LOC107812947, LOC107805897, LOC107767407, LOC107761798, LOC107763554, LOC107820121, LOC107795913, LOC107781950, LOC107820048, LOC107810069, LOC107808156,
LOC107801550, LOC107795400, LOC107805549, LOC107806432, LOC107832742, LOC107793325, LOC107767670, LOC107784131, LOC107775712, LOC107813510, LOC107820734, LOC107776260, LOC107772536, LOC107778831, LOC107771510, LOC107776416, LOC107794458, LOC107764406, LOC107830456, LOC107782697, LOC107761684, LOC107803824, LOC107803296, LOC107796638, LOC107769618,
LOC107763001, LOC107800607, LOC107767907, LOC107763127, LOC107808143, LOC107796375, LOC107826481, LOC107787923, LOC107788639, LOC107776801, LOC107785854, LOC107774328, LOC107789639, LOC107790817, LOC107827285, LOC107802076, LOC107800205, LOC107768152, LOC107818539, LOC107818637, LOC107794556, LOC107812666, LOC107765002, LOC107819233, LOC107798784,
LOC107790051, LOC107801062, LOC107798440, LOC107830697, LOC107775464, LOC107760640, LOC107786864, LOC107802180, LOC107792757, LOC107775272, LOC107759992, LOC107823550, LOC107779268, LOC107806589, LOC107760070, LOC107819792, LOC107762079, LOC107805500, LOC107762944, LOC107817760, LOC107802298, LOC107795020, LOC107777185, LOC107764048, LOC107797207,
LOC107801317, LOC107795790, LOC107765023, LOC107795299, LOC107768990, LOC107813285, LOC107822635, LOC107789079, LOC107787542, LOC107802867, LOC107797141, LOC107794119, LOC107785995, LOC107824640, LOC107808578, LOC107796665, LOC107770697, LOC107764749, LOC107816437, LOC107773436, LOC107771660, LOC107765854, LOC107778254, LOC107790476, LOC107781942,
LOC107828010, orf114a, LOC107781093, LOC107798927, LOC107784640, LOC107761389, LOC107772694, LOC107791883, LOC107831942, LOC107776651, LOC107776971, LOC107832331, LOC107796280, LOC107760236, LOC107766905, LOC107759706, LOC107796014, LOC107792820, LOC107793452, LOC107764179, LOC107780291, LOC107809101, LOC107777562, LOC107777215, LOC107780328,
LOC107810787, LOC107765530, LOC107814628, LOC107786745, LOC107786613, LOC107783858, LOC107765555, LOC107798015, LOC107804487, LOC107762269, LOC107824183, LOC107823401, LOC107824294, LOC107782843, LOC107783222, LOC107831500, LOC107781659, LOC107811072, LOC107770144, LOC107760785, LOC107831789, LOC107807035, LOC107829540, LOC107810621, LOC107802109,
LOC107773578, LOC107787253, LOC107772310, LOC107786311, LOC107806007, LOC107775688, LOC107781602, LOC107815580, LOC107778070, LOC107818217, LOC107802595, LOC107771134, LOC107805386, LOC107779395, LOC107815104, LOC107815142, LOC107801551, LOC107820100, LOC107771395, LOC107780614, LOC107777779, LOC107826751, LOC107832310, LOC107783612, LOC107829933,
LOC107805254, LOC107805758, LOC107790246, LOC107824522, LOC107763801, LOC107830125, LOC107823596, LOC107798889, LOC107793745, LOC107814455, LOC107770229, LOC107808835, LOC107815572, LOC107806095, LOC107804215, LOC107762943, LOC107789652, LOC107783526, LOC107813084, LOC107826527, LOC107814376, LOC107806679, LOC107830265, LOC107776376, LOC107811792,
LOC107823339, LOC107803401, LOC107808033, LOC107812443, LOC107807564, LOC107823347, LOC107830339, LOC107811100, LOC107768917, LOC107781275, LOC107763189, LOC107830364, LOC107761611, LOC107815585, LOC107821020, LOC107821722, LOC107831190, LOC107769577, LOC107768016, LOC107759850, LOC107828581, LOC107802559, LOC107832797, LOC107776972, LOC107799006,
LOC107821174, LOC107810470, LOC107783199, LOC107785969, LOC107828595, LOC107760966, LOC107765623, LOC107818509, LOC107804303, LOC107828622, LOC107803088, LOC107822099, LOC107761787, LOC107800461, LOC107806699, LOC107811345, LOC107781860, LOC107766954, LOC107787685, LOC107820590, LOC107800862, LOC107800010, LOC107780236, LOC107818635, LOC107763496,
LOC107804204, LOC107788615, LOC107792094, LOC107813735, LOC107785983, LOC107816961, LOC107804229, LOC107794892, LOC107805017, LOC107771197, LOC107826343, LOC107778298, LOC107801988, LOC107829527, LOC107785597, LOC107801437, LOC107824065, LOC107772060, LOC107774404, LOC107831775, LOC107832584, LOC107830830, LOC107768903, LOC107830559, LOC107799204,
LOC107787926, LOC107806274, LOC107781513, LOC107770892, LOC107761302, LOC107828978, LOC107825209, LOC107794107, LOC107782321, LOC107808119, LOC107829177, LOC107779025, LOC107804316, LOC107807366, LOC107773058, LOC107775348, LOC107791751, LOC107804961, LOC107811138, LOC107773943, LOC107784448, LOC107813695, LOC107761116, LOC107795684, LOC107781321,
LOC107766692, LOC107780177, LOC107808086, LOC107777255, LOC107789422, LOC107776540, LOC107832450, LOC107809160, LOC107795972, LOC107777071, LOC107830000, LOC107787229, LOC107818652, LOC107762810, LOC107830523, LOC107804578, LOC107812239, LOC107798159, LOC107803781, LOC107784988, TRNAK-UUU, LOC107823527, LOC107815179, LOC107827641, LOC107823492,
LOC107782349, LOC107763212, LOC107785770, LOC107797133, LOC107828539, LOC107767842, LOC107813820, LOC107788340, LOC107830175, LOC107792479, LOC107801737, LOC107791897, LOC107794943, LOC107776184, LOC107820032, LOC107768617, LOC107801149, LOC107768539, LOC107781188, LOC107831756, LOC107832631, LOC107818079, LOC107769290, LOC107784006, LOC107830982,
LOC107827249, LOC107826796, LOC107786046, LOC107808816, LOC107800762, LOC107796963, LOC107774832, LOC107804013, LOC107782705, LOC107819074, LOC107771931, LOC107814918, LOC107814854, LOC107807409, LOC107765972, LOC107799545, LOC107820800, LOC107816492, LOC107795556, LOC107777346, LOC107795210, LOC107817286, LOC107812575, LOC107775407, LOC107823010,
LOC107799546, LOC107789590, LOC107782801, LOC107820426, LOC107820133, LOC107782533, LOC107826686, LOC107770385, LOC107781045, LOC107822980, LOC107814786, LOC107794104, LOC107783617, LOC107784598, LOC107768960, LOC107770161, LOC107810134, LOC107829948, LOC107792263, LOC107814193, LOC107812672, LOC107809115, LOC107795775, LOC107773535, LOC107815602,
LOC107831543, TRNAL-UAG, LOC107830668, LOC107788298, LOC107804181, LOC107794926, LOC107812346, LOC107797744, LOC107800439, LOC107793165, LOC107781139, LOC107777640, LOC107765011, LOC107769720, LOC107798296, LOC107829369, LOC107763164, TRNAI-UAU, TRNAA-AGC, LOC107803799, LOC107804001, LOC107767003, LOC107830148, LOC107824839, LOC107780369,
LOC107810440, LOC107774806, LOC107825427, LOC107831851, LOC107815672, LOC107825507, LOC107760432, LOC107818935, LOC107791698, LOC107801598, LOC107819488, LOC107773888, LOC107791673, LOC107760643, LOC107781405, LOC107785581, LOC107760526, LOC107775355, LOC107765594, LOC107802576, LOC107774163, LOC107827100, LOC107819214, LOC107792317, LOC107768095,
LOC107822963, LOC107804681, LOC107783292, LOC107777959, LOC107783201, LOC107807858, LOC107768859, LOC107810737, LOC107770871, LOC107817353, LOC107792604, LOC107779209, LOC107781565, LOC107794370, LOC107768356, LOC107805598, LOC107788436, LOC107827141, LOC107775951, LOC107765905, LOC107786845, LOC107816073, LOC107766669, LOC107780965, LOC107797631,
LOC107826806, LOC107810247, LOC107761879, LOC107806513, LOC107822640, LOC107816658, LOC107789717, LOC107799057, LOC107761050, LOC107775315, LOC107789531, LOC107803793, LOC107817288, LOC107829777, LOC107770854, LOC107798879, LOC107816224, LOC107790362, LOC107796393, LOC107772575, LOC107808795, LOC107784595, LOC107787130, LOC107811570, LOC107824226,
LOC107804045, LOC107783099, LOC107811644, LOC107808725, LOC107784081, LOC107793630, LOC107815550, LOC107767941, LOC107793879, LOC107823536, LOC107810767, LOC107818018, LOC107806378, LOC107778543, LOC107779559, LOC107773280, LOC107815705, LOC107803744, LOC107828676, LOC107765229, LOC107816678, LOC107766699, LOC107814058, LOC107777665, LOC107821346,
LOC107780407, LOC107766835, LOC107792353, LOC107807948, LOC107771695, LOC107782633, LOC107758966, LOC107772583, LOC107796438, LOC107802825, LOC107784455, LOC107816282, LOC107782356, LOC107830970, LOC107805061, LOC107780683, LOC107773735, LOC107776653, LOC107804540, LOC107818622, LOC107813625, LOC107773211, LOC107760756, LOC107818237, LOC107829255,
LOC107807419, LOC107832580, LOC107789034, LOC107803440, LOC107798811, LOC107802278, LOC107813650, LOC107782460, LOC107813378, LOC107775013, LOC107814869, LOC107820581, LOC107816303, LOC107763562, LOC107795403, LOC107826326, LOC107796254, LOC107830670, LOC107819423, LOC107761405, TRNAQ-CUG, LOC107769194, LOC107827151, LOC107815087, LOC107784210,
LOC107815246, LOC107789684, LOC107789770, LOC107814061, LOC107784896, LOC107816456, LOC107812400, LOC107768294, LOC107786643, LOC107810684, LOC107781023, LOC107787157, LOC107767303, LOC107825984, LOC107763746, LOC107808539, LOC107815105, LOC107802551, LOC107776044, LOC107775792, LOC107824513, LOC107814638, LOC107784918, LOC107799626, LOC107801335,
LOC107784490, LOC107823604, LOC107770646, LOC107815823, LOC107812513, LOC107818146, LOC107790308, LOC107776692, LOC107802489, LOC107798028, LOC107797332, LOC107805150, LOC107817360, LOC107818232, LOC107784555, LOC107787766, LOC107826183, LOC107767448, LOC107773363, LOC107801076, LOC107822639, LOC107829695, LOC107815501, LOC107786680, LOC107826638,
LOC107820831, LOC107828028, LOC107830168, LOC107832187, LOC107767255, LOC107832685, LOC107760928, LOC107798566, LOC107785366, LOC107806279, LOC107761786, LOC107820690, LOC107773344, LOC107771787, LOC107791601, LOC107826262, LOC107787881, LOC107767592, LOC107828859, LOC107793827, LOC107802460, LOC107783357, LOC107779436, LOC107813158, LOC107784792,
LOC107812632, LOC107825892, LOC107814097, LOC107802492, LOC107800194, LOC107783460, LOC107777160, LOC107809825, LOC107797512, LOC107811992, LOC107795140, LOC107801892, LOC107816139, LOC107795437
